L-threonine biosynthesis in Roseateles toxinivorans

Class: Amino-acid biosynthesis. Proteins placed by automatic annotation (unreviewed entries).

Sub-pathway: L-threonine from L-aspartate
Step 1 of 5: aspartate kinase (EC 2.7.2.4). Genes: DES47_101506 (A0A4V6PV78)
  L-aspartate + ATP = 4-phospho-L-aspartate + ADP [RHEA:23776]
Step 2 of 5: aspartate-semialdehyde dehydrogenase (EC 1.2.1.11). Genes: DES47_1011110 (A0A4R6QTW7)
  L-aspartate 4-semialdehyde + phosphate + NADP(+) = 4-phospho-L-aspartate + NADPH + H(+) [RHEA:24284]
Step 4 of 5: homoserine kinase (EC 2.7.1.39). Genes: thrB (DES47_109113, A0A4R6QHE7)
  L-homoserine + ATP = O-phospho-L-homoserine + ADP + H(+) [RHEA:13985]

Not placed at a step:
Other members. Genes: DES47_101378 (A0A4R6QSK8)
